N-acetylneuraminate degradation in Brucella neotomae 5K33

Class: Amino-sugar metabolism. Proteins placed by automatic annotation (unreviewed entries).

Sub-pathway: D-fructose 6-phosphate from N-acetylneuraminate
Step 3 of 5: N-acylglucosamine-6-phosphate 2-epimerase (EC 5.1.3.9); N-acylmannosamine kinase (EC 2.7.1.60). Genes: nanE (BANG_02544, A0A7U8PV37)
  an N-acyl-D-glucosamine 6-phosphate = an N-acyl-D-mannosamine 6-phosphate [RHEA:23932]
  an N-acyl-D-mannosamine + ATP = an N-acyl-D-mannosamine 6-phosphate + ADP + H(+) [RHEA:23832]
